IgSF CAM signaling - Podospora pseudopauciseta
KEGG pathway ppsp04517
Organism: Podospora pseudopauciseta (Eukaryotes > Fungi > Ascomycetes > Sordariomycetes)
Derived from the reference map by orthology, which does not show that the pathway is active here.
Only part of this genome's gene assignments is listed here.

[Interactions and regulation (reference wiring, genes placed by orthology)]
- Key: -> activation, -| inhibition, => induced expression, =| repressed expression, --- binding, -+- dissociation, ..> indirect effect, -/- lost interaction, ... state change.
- STE20 -> cdc42
- QC763_119360 [WASL] -> ARC15 group (ARC15, ARC19, ARC18, arc1, ARP3, ARP2_1, ARC35) (indirect effect)
- PKC1_2 -> HOG1; tmk1 (indirect effect)

[Genes]
- PKC1_2 (QC763_608430): classical protein kinase C alpha type [K02677; EC 2.7.11.13]
- gsk3 (QC763_210910): glycogen synthase kinase 3 beta [K03083; EC 2.7.11.26]
- tmk1 (QC763_505680): mitogen-activated protein kinase 1/3 [K04371; EC 2.7.11.24]
- cdc42 (QC763_709860): cell division control protein 42 [K04393]
- STE20 (QC763_407000): p21-activated kinase 1 [K04409; EC 2.7.11.1]
- HOG1 (QC763_123930): p38 MAP kinase [K04441; EC 2.7.11.24]
- RHO1 (QC763_307060): Ras homolog gene family, member A [K04513]
- ARC15 (QC763_604010): actin related protein 2/3 complex, subunit 5 [K05754]
- ARC19 (QC763_120940): actin related protein 2/3 complex, subunit 4 [K05755]
- ARC18 (QC763_502810): actin related protein 2/3 complex, subunit 3 [K05756]
- arc1 (QC763_107210): actin related protein 2/3 complex, subunit 1A/1B [K05757]
- ARC35 (QC763_117600): actin related protein 2/3 complex, subunit 2 [K05758]
- PKH1 (QC763_604370): 3-phosphoinositide dependent protein kinase-1 [K06276; EC 2.7.11.1]
- TUB1_1 (QC763_103600): tubulin alpha [K07374]
- TUB1_2 (QC763_310220): tubulin alpha [K07374]
- TUB2 (QC763_407630): tubulin beta [K07375]
- ARF51F (QC763_213970): ADP-ribosylation factor 6 [K07941]
- MYO1_2 (QC763_115060): myosin heavy chain 9/10/11/14 [K10352]
- DYN2 (QC763_104370): dynein light chain LC8-type [K10418]
- ARP2_1 (QC763_213930): actin-related protein 2 [K17260]
- ARP3 (QC763_307470): actin-related protein 3 [K18584]
- QC763_119360: hypothetical protein [K23612]
